Organism: Phytopseudomonas flavescens. Proteins placed by automatic annotation (unreviewed entries).

Member: anhydro-N-acetylmuramic acid kinase (EC 2.7.1.170). Genes: anmK (FHR27_003483, A0A7Z0BS28)
  1,6-anhydro-N-acetyl-beta-muramate + ATP + H2O = N-acetyl-D-muramate 6-phosphate + ADP + H(+) [RHEA:24952]
Member: UDP-N-acetylmuramate L-alanyl-gamma-D-glutamyl-meso-2,6-diaminoheptanedioate ligase (EC 6.3.2.45). Genes: mpl (FHR27_003349, A0A7Y9XRB1)
  UDP-N-acetyl-alpha-D-muramate + L-alanyl-gamma-D-glutamyl-meso-2,6-diaminopimelate + ATP = UDP-N-acetyl-alpha-D-muramoyl-L-alanyl-gamma-D-glutamyl-meso-2,6-diaminopimelate + ADP + phosphate + H(+) [RHEA:29563]
Other members. Genes: nagZ (FHR27_002204, A0A7Z0BQ64)

Pathway: peptidoglycan recycling (cell wall biogenesis) in Phytopseudomonas flavescens.
